FMN biosynthesis in Corallococcus macrosporus DSM 14697

Class: Cofactor biosynthesis. Proteins placed by automatic annotation (unreviewed entries).

Sub-pathway: FMN from riboflavin (ATP route)
Step 1 of 1: riboflavin kinase (EC 2.7.1.26); FAD synthase (EC 2.7.7.2). Genes: MYMAC_005581 (A0A250K2F0)
  riboflavin + ATP = FMN + ADP + H(+) [RHEA:14357]
  FMN + ATP + H(+) = FAD + diphosphate [RHEA:17237]
